Phosphotransferase system (PTS) - Candidatus Protochlamydia amoebophila
KEGG pathway pcu02060
Organism: Candidatus Protochlamydia amoebophila (Prokaryotes > Bacteria > Chlamydiota > Protochlamydia)
Genes are placed on KEGG's reference pathway by orthology. The organism may not use every step.
Class: Environmental Information Processing > Membrane transport

Interactions and regulation (reference wiring, genes placed by orthology)
PC_RS02320 [ptsI] activates PC_RS02315 [ptsH]/PC_RS05670 [ptsH] by phosphorylation.
Nitrogen is linked to PC_RS01295 [ptsN]/PC_RS01300 [ptsN] (relation type not given).

Genes
PC_RS02320: unnamed protein product [K08483; EC 2.7.3.9]
PC_RS02315: unnamed protein product [K02784]
PC_RS05670: unnamed protein product [K02784]
PC_RS01295: unnamed protein product [K02806; EC 2.7.1.-]
PC_RS01300: unnamed protein product [K02806; EC 2.7.1.-]
